One subsystem of Gut microbiome atlas model msp_0670, a genome-scale metabolic model of unclassified Oscillibacter (metagenomic species pangenome msp_0670): 15 reactions.
The model file names no subsystems; reactions are grouped by the subsystem or pathway that their identifiers have in BiGG, VMH, KEGG or MetaCyc, so a group may be only a fragment of its pathway.

reaction | equation | compartment | EC | gene rule | PMID
L-Alanine:tRNA(Ala) ligase (AMP-forming) | ATP + L-Alanine + H+ + tRNA(Ala) => PPi + AMP + L-Alanyl-tRNA | cytosol | 6.1.1.7 | - | -
L-Arginine:tRNA(Arg) ligase (AMP-forming) | ATP + L-Arginine + H+ + tRNA(Arg) => PPi + AMP + L-Arginyl-tRNA | cytosol | 6.1.1.19 | - | -
L-Asparagine:tRNA(Asn) ligase (AMP-forming) | ATP + H+ + L-Asparagine + tRNA(Asn) => PPi + AMP + Asn-tRNA(Asn) | cytosol | 6.1.1.22 | - | -
L-Glutamine:tRNA(Gln) ligase (AMP-forming) | ATP + L-Glutamine + H+ + tRNA(Gln) => PPi + AMP + Gln-tRNA(Gln) | cytosol | 6.1.1.18 | - | -
Glycine:tRNA(Gly) ligase (AMP-forming) | ATP + Glycine + H+ + tRNA(Gly) => PPi + AMP + Glycyl-tRNA(Gly) | cytosol | 6.1.1.14 | - | -
L-Histidine:tRNA(His) ligase (AMP-forming) | ATP + H+ + L-Histidine + tRNA(His) => PPi + AMP + L-Histidyl-tRNA(His) | cytosol | 6.1.1.21 | - | -
L-Isoleucine:tRNA(Ile) ligase (AMP-forming) | ATP + H+ + L-Isoleucine + tRNA(Ile) => PPi + AMP + L-Isoleucyl-tRNA(Ile) | cytosol | 6.1.1.5 | - | -
L-Methionine:tRNAMet ligase (AMP-forming) | ATP + L-Methionine + H+ + tRNA(Met) => PPi + AMP + L-Methionyl-tRNA | cytosol | 6.1.1.10 | - | -
L-Phenylalanine:tRNA(Ala) ligase (AMP-forming) | ATP + L-Phenylalanine + H+ + tRNA(Phe) => PPi + AMP + L-Phenylalanyl-tRNA(Phe) | cytosol | 6.1.1.20 | - | -
L-Proline:tRNA(Pro) ligase (AMP-forming) | ATP + H+ + L-Proline + tRNA(Pro) => PPi + AMP + L-Prolyl-tRNA(Pro) | cytosol | 6.1.1.15 | - | -
L-Serine:tRNA(Ser) ligase (AMP-forming) | ATP + L-Serine + tRNA(Ser) => PPi + AMP + L-Seryl-tRNA(Ser) | cytosol | 6.1.1.11 | - | -
L-Threonine:tRNA(Thr) ligase (AMP-forming) | ATP + L-Threonine + tRNA(Thr) => PPi + AMP + L-Threonyl-tRNA(Thr) | cytosol | 6.1.1.3 | - | -
L-Tryptophan -tRNA(Trp) ligase (AMP-forming) | ATP + L-Tryptophan + H+ + tRNA(Trp) => PPi + AMP + L-Tryptophanyl-tRNA(Trp) | cytosol | 6.1.1.2 | - | -
L-Valine:tRNAVal ligase (AMP-forming) | ATP + H+ + L-Valine + tRNA(Val) => PPi + AMP + L-Valyl-tRNA(Val) | cytosol | 6.1.1.9 | - | -
L-Aspartate:tRNA(Asp) ligase (AMP-forming) | ATP + L-Aspartate + H+ + tRNA(Asp) => PPi + AMP + L-Aspartyl-tRNA(Asp) | cytosol | 6.1.1.12, 6.1.1.23 | - | -

Subsystem: Aminoacyl-tRNA biosynthesis